A KEGG organism pathway
Organism: Methylocella tundrae (Prokaryotes > Bacteria > Alphaproteobacteria > Methylocella)
Projected from a reference pathway through KEGG orthologs, so not all of it need apply to this organism.

Interactions and regulation (reference wiring, genes placed by orthology)
MTUNDRAET4_0251 [pleC]/MTUNDRAET4_4013 [pleC] activates pleD by phosphorylation.
MTUNDRAET4_0251 [pleC]/MTUNDRAET4_4013 [pleC] inhibits divK by dephosphorylation.
MTUNDRAET4_0251 [pleC]/MTUNDRAET4_4013 [pleC] binds MTUNDRAET4_3467 [divJ].
divK inhibits cckA.
cckA activates MTUNDRAET4_2960 [chpT] by phosphorylation.
MTUNDRAET4_2960 [chpT] activates ctrA by phosphorylation.
MTUNDRAET4_2960 [chpT] inhibits MTUNDRAET4_0561 [cpdR] by phosphorylation.
ctrA induces expression of divK, ftsQ, ftsZ, ftsA, ftsW, murG, smeIM and pleD.
MTUNDRAET4_3467 [divJ] activates divK and pleD by phosphorylation.
dnaA induces expression of dnaB.
lon inhibits smeIM.
The complex of clpP + clpX inhibits ctrA.
The complex of clpP + clpX inhibits MTUNDRAET4_0561 [cpdR].

Genes
lon (MTUNDRAET4_2466): DNA-binding ATP-dependent protease La [K01338; EC 3.4.21.53]
lon (MTUNDRAET4_2575): Lon protease [K01338; EC 3.4.21.53]
clpP (MTUNDRAET4_2468): ATP-dependent Clp protease proteolytic subunit (Endopeptidase Clp) (Caseinolytic protease) (Protease Ti) (Heat shock protein F21.5) [K01358; EC 3.4.21.92]
dnaA (MTUNDRAET4_0001): Chromosomal replication initiator protein DnaA [K02313]
dnaB (MTUNDRAET4_0853): Replicative DNA helicase [K02314; EC 5.6.2.3]
pleD (MTUNDRAET4_0861): Diguanylate cyclase [K02488; EC 2.7.7.65]
murG (MTUNDRAET4_1812): UDP-N-acetylglucosamine--N-acetylmuramyl-(pentapeptide) pyrophosphoryl-undecaprenol N-acetylglucosamine transferase [K02563; EC 2.4.1.227]
ftsZ (MTUNDRAET4_1806): cell division protein FtsZ [K03531]
clpX (MTUNDRAET4_2467): ATP-dependent Clp protease ATP-binding subunit ClpX [K03544]
ftsW (MTUNDRAET4_1813): putative peptidoglycan glycosyltransferase FtsW [K03588; EC 2.4.99.28]
ftsQ (MTUNDRAET4_1808): cell division protein FtsQ [K03589]
ftsA (MTUNDRAET4_1807): cell division protein FtsA [K03590]
MTUNDRAET4_0251: Multi-sensor signal transduction histidine kinase [K07716; EC 2.7.13.3]
MTUNDRAET4_4013: Two-component sensor histidine kinase [K07716; EC 2.7.13.3]
MTUNDRAET4_3467: PAS domain-containing sensor histidine kinase [K11357; EC 2.7.13.3]
divK (MTUNDRAET4_0860): Polar-differentiation response regulator DivK [K11443]
smeIM (MTUNDRAET4_3549): Modification methylase SmeI [K13581; EC 2.1.1.72]
ctrA (MTUNDRAET4_2961): Cell cycle response regulator CtrA [K13584]
cckA (MTUNDRAET4_1773): Protein histidine kinase / Response regulator [K13587; EC 2.7.13.3]
MTUNDRAET4_2960: Histidine phosphotransferase ChpT [K13588]
MTUNDRAET4_0561: Response regulator receiver protein CpdR (modular protein) [K13589]

The pathway described above: Cell cycle - Caulobacter - Methylocella tundrae
KEGG pathway mtun04112
Class: Cellular Processes > Cell growth and death
